# Phytohormone action > strigolactone > biosynthesis > carotenoid cleavage dioxygenase *(CCD8)

Organism: Solanum tuberosum
Source: MapMan bin assignment (Mercator4 v7, UniTato)

Genes assigned to this bin (1):
- Soltu.DM.08G014970

Identifier: 10.9.1.4
Parent bin: Phytohormone action > strigolactone > biosynthesis
